Pathway: Glycerophospholipid metabolism - Streptomyces violaceusniger
KEGG pathway svl00564
Organism: Streptomyces violaceusniger (Prokaryotes > Bacteria > Actinomycetota > Streptomyces)
Genes are placed on KEGG's reference pathway by orthology. The organism may not use every step.
Class: Metabolism > Lipid metabolism

## Phosphatidylethanolamine (PE) biosynthesis, PA => PS => PE (module M00093, complete in this genome)
Step 1: Phosphatidate => CDP-diacylglycerol. CTP + Phosphatidate <=> Diphosphate + CDP-diacylglycerol (R01799, EC 2.7.7.41). Catalysed by phosphatidate cytidylyltransferase: Strvi_1968.
Step 2: CDP-diacylglycerol => Phosphatidylserine. CDP-diacylglycerol + L-Serine <=> CMP + Phosphatidylserine (R01800, EC 2.7.8.8). Catalysed by CDP-diacylglycerol---serine O-phosphatidyltransferase: Strvi_2495.
Step 3: Phosphatidylserine => Phosphatidylethanolamine. Phosphatidylserine <=> Phosphatidylethanolamine + CO2 (R02055, EC 4.1.1.65). Catalysed by phosphatidylserine decarboxylase: Strvi_2496.

## Further reactions
- Phosphatidylcholine => Choline phosphate + 1,2-Diacyl-sn-glycerol. Phosphatidylcholine + H2O <=> 1,2-Diacyl-sn-glycerol + Choline phosphate (R01312, EC 3.1.4.3). Catalysed by phospholipase C: Strvi_5029, Strvi_8166.
- sn-Glycero-3-phosphocholine => sn-Glycerol 3-phosphate + Choline. sn-Glycero-3-phosphocholine + H2O <=> Choline + sn-Glycerol 3-phosphate (R01030, EC 3.1.4.46). Catalysed by glycerophosphoryl diester phosphodiesterase: Strvi_1998, Strvi_2967, Strvi_7051, Strvi_7354, Strvi_5840, Strvi_9138.
- sn-Glycerol 3-phosphate <=> Glycerone phosphate. sn-Glycerol 3-phosphate + NAD+ <=> Glycerone phosphate + NADH + H+ (R00842, EC 1.1.1.94). Catalysed by glycerol-3-phosphate dehydrogenase (NAD(P)+): Strvi_1910.
- 1-Acyl-sn-glycerol 3-phosphate => Phosphatidate. Phosphatidate + CoA <=> 1-Acyl-sn-glycerol 3-phosphate + Acyl-CoA (R02241, EC 2.3.1.51). Catalysed by 1-acyl-sn-glycerol-3-phosphate acyltransferase: Strvi_2965, Strvi_6847, Strvi_7206.
- Glycerone phosphate => sn-Glycerol 1-phosphate. sn-Glycerol 1-phosphate + NAD+ <=> Glycerone phosphate + NADH + H+ (R05679, EC 1.1.1.261). Catalysed by glycerol-1-phosphate dehydrogenase [NAD(P)+]: Strvi_2847.
- 3-(O-Geranylgeranyl)-sn-glycerol 1-phosphate => 2,3-Bis-(O-geranylgeranyl)-sn-glycerol 1-phosphate. Geranylgeranyl diphosphate + 3-(O-Geranylgeranyl)-sn-glycerol 1-phosphate <=> Diphosphate + 2,3-Bis-(O-geranylgeranyl)-sn-glycerol 1-phosphate (R04520, EC 2.5.1.42). Catalysed by geranylgeranylglycerol-phosphate geranylgeranyltransferase: Strvi_5133.
- Glycerone phosphate => sn-Glycerol 1-phosphate. sn-Glycerol 1-phosphate + NADP+ <=> Glycerone phosphate + NADPH + H+ (R05680, EC 1.1.1.261). Catalysed by glycerol-1-phosphate dehydrogenase [NAD(P)+]: Strvi_2847.
- sn-Glycerol 3-phosphate <=> Glycerone phosphate. sn-Glycerol 3-phosphate + NADP+ <=> Glycerone phosphate + NADPH + H+ (R00844, EC 1.1.1.94). Catalysed by glycerol-3-phosphate dehydrogenase (NAD(P)+): Strvi_1910.
- sn-Glycerol 3-phosphate <=> Glycerone phosphate. sn-Glycerol 3-phosphate + FAD <=> Glycerone phosphate + FADH2 (R00848, EC 1.1.5.3). Catalysed by glycerol-3-phosphate dehydrogenase: Strvi_0959, Strvi_4072, Strvi_6667.
- Phosphatidylethanolamine => Ethanolamine phosphate + 1,2-Diacyl-sn-glycerol. Phosphatidylethanolamine + H2O <=> 1,2-Diacyl-sn-glycerol + Ethanolamine phosphate (R02052, EC 3.1.4.3). Catalysed by phospholipase C: Strvi_5029, Strvi_8166.
- sn-Glycero-3-phosphoethanolamine => Ethanolamine + sn-Glycerol 3-phosphate. sn-Glycero-3-phosphoethanolamine + H2O <=> Ethanolamine + sn-Glycerol 3-phosphate (R01470, EC 3.1.4.46). Catalysed by glycerophosphoryl diester phosphodiesterase: Strvi_1998, Strvi_2967, Strvi_7051, Strvi_7354, Strvi_5840, Strvi_9138.
- CDP-diacylglycerol => Phosphatidylglycerophosphate. CDP-diacylglycerol + sn-Glycerol 3-phosphate <=> CMP + Phosphatidylglycerophosphate (R01801, EC 2.7.8.5). Catalysed by CDP-diacylglycerol---glycerol-3-phosphate 3-phosphatidyltransferase: Strvi_2087.
- Phosphatidylglycerol => 1,2-Diacyl-sn-glycerol + 1,2-Diacyl-sn-glycerol. Phosphatidylglycerol + H2O <=> 1,2-Diacyl-sn-glycerol + sn-Glycerol 3-phosphate (R02027, EC 3.1.4.3). Catalysed by phospholipase C: Strvi_5029, Strvi_8166.
- CDP-diacylglycerol + Phosphatidylglycerol => Cardiolipin. Phosphatidylglycerol + CDP-diacylglycerol <=> Cardiolipin + CMP (R02030, EC 2.7.8.41). Catalysed by cardiolipin synthase (CMP-forming): Strvi_5693.

## Modules complete in this genome
- Phosphatidylethanolamine (PE) biosynthesis, PA => PS => PE (M00093)
